L-threonine degradation via oxydo-reductase pathway in Rhodobium orientis

Class: Amino-acid degradation. Proteins placed by automatic annotation (unreviewed entries).

Sub-pathway: glycine from L-threonine
Step 1 of 2: L-threonine 3-dehydrogenase (EC 1.1.1.103). Genes: tdh (CH339_11275, A0A327JM46)
  L-threonine + NAD(+) = (2S)-2-amino-3-oxobutanoate + NADH + H(+) [RHEA:13161]
Step 2 of 2: glycine C-acetyltransferase (EC 2.3.1.29). Genes: kbl (CH339_11280, A0A327JVH6)
  glycine + acetyl-CoA = (2S)-2-amino-3-oxobutanoate + CoA [RHEA:20736]
